Subunit: CES3
Organism: Homo sapiens

Predicted complexes listed under this subunit:
- CES3, TMEM25 [hu.MAP2]
- CES3, TMEM25, LMLN [hu.MAP2]